Organism: Aequorivita viscosa. Proteins placed by automatic annotation (unreviewed entries).

Other members. Genes: SAMN04487908_12370 (A0A1M6LLB8)

Pathway: methylamine degradation (one-carbon metabolism) in Aequorivita viscosa.
